Organism: Amborella trichopoda
Source: MapMan bin assignment (PLAZA 5.0)

Genes assigned to this bin (1):
- ATR0827G145

MapMan bin: Protein biosynthesis > ribosome biogenesis > large ribosomal subunit (LSU) > LSU proteome > component RPL7a
Identifier: 17.1.2.1.6
Parent bin: Protein biosynthesis > ribosome biogenesis > large ribosomal subunit (LSU) > LSU proteome
